# Plxna2
Organism: Mus musculus (translated from human by orthology)
Evidence: text mining, prediction, high-throughput screens or automatic expansion of pathway diagrams; not curated as such by hand
Identifier: P70207
Protein name: Plexin-A2

Text-mined or predicted regulation:
1. Cdk1 (Cyclin-dependent kinase 1) acts on Plxna2 [NetworKIN; PMID 17570479]
2. Mapk14 (Mitogen-activated protein kinase 14) acts on Plxna2 [NetworKIN; PMID 17570479]
3. Prkca acts on Plxna2 [NetworKIN; PMID 17570479]
4. Ar (Androgen receptor) regulates transcription of Plxna2 [HTRIdb, ReMap, DoRothEA confidence D; PMID 20610535]
5. Jdp2 (Jun dimerization protein 2) induces transcription of Plxna2 [ExTRI; PMID 22926646]
6. Transcription factors without a cited paper, each regulates transcription of Plxna2: Adnp, Atf7, Cdx2, Cebpb, Creb1, Creb3, E2f6, Eomes, Erg, Esrra, Etv1, Fosl1, Fosl2, Foxa2, Foxk2, Foxo1, Gabpa, Gata1, Gata4, Gm28047, Grhl2, Hnf4g, Ikzf1, Irf4, Irf9, Jun, Jund, Kdm5b, Klf3, Klf4, Mafb, Mafk, Max, Meis2, Mycn, Myod1, Nfe2, Nfe2l2, Nfic, Nr1h2, Nr2f6, Nr3c1, Pax8, Pbx2, Pdx1, Pgr, Pknox1, Pou5f1, Prox1, Rela, Runx2, Six2, Smad1, Smad3, Smad4, Snai2, Sox6, Tal1, Tcf7, Tcf7l2, Tp63, Tp73, Twist1, Zfp273, Zfp384, Zfp457, Zfp58, Zfp595, Zfp708, Zfp738, Zfp85, Znf24, Znf728, Znf750 [ReMap, DoRothEA confidence D]; Ascl1, Nr2f2, Prdm1, Tcf12, Tfap4 [JASPAR, ReMap, DoRothEA confidence C]; Cebpa, E2f1, E2f4, Egr1, Esr1, Foxp1, Stat1 [PAZAR, DoRothEA confidence D]; Ctcf, Ets1, Foxa1, Gata2, Gata3, Hnf4a, Mitf, Prdm14, Runx1, Sox2, Spi1, Tfap2c, Vdr, Znf263 [PAZAR, ReMap, DoRothEA confidence B]; Fos [JASPAR, PAZAR, ReMap, DoRothEA confidence B]; Lyl1, Maff, Mafg, Nr2f1, Rxra [HOCOMOCO, ReMap, DoRothEA confidence C]; Rad21 [ENCODE-proximal]; Tead4 [ARACNe-GTEx, ReMap, DoRothEA confidence C]
7. Phosphorylation at Ser1623 by Prkca [KEA; PMID 17570479]